(R)-pantothenate biosynthesis in Mycolicibacterium holsaticum

Class: Cofactor biosynthesis. Proteins placed by automatic annotation (unreviewed entries).

Sub-pathway: (R)-pantoate from 3-methyl-2-oxobutanoate
Step 1 of 2: 3-methyl-2-oxobutanoate hydroxymethyltransferase (EC 2.1.2.11). Genes: panB (BHQ17_06110, A0A1E3RZ59)
  (6R)-5,10-methylene-5,6,7,8-tetrahydrofolate + 3-methyl-2-oxobutanoate + H2O = 2-dehydropantoate + (6S)-5,6,7,8-tetrahydrofolate [RHEA:11824]

Sub-pathway: beta-alanine from L-aspartate
Step 1 of 1: aspartate 1-decarboxylase (EC 4.1.1.11). Genes: panD (BHQ17_14215, A0A1E3RTK4)
  L-aspartate + H(+) = beta-alanine + CO2 [RHEA:19497]

Sub-pathway: (R)-pantothenate from (R)-pantoate and beta-alanine
Step 1 of 1: pantoate--beta-alanine ligase (AMP-forming) (EC 6.3.2.1). Genes: panC (BHQ17_14220, A0A1E3RTJ2)
  (R)-pantoate + beta-alanine + ATP = (R)-pantothenate + AMP + diphosphate + H(+) [RHEA:10912]
